UMP biosynthesis via salvage pathway in Streptomyces dangxiongensis

Class: Pyrimidine metabolism. Proteins placed by automatic annotation (unreviewed entries).

Sub-pathway: UMP from uracil
Step 1 of 1: uracil phosphoribosyltransferase (EC 2.4.2.9). Genes: upp (D9753_18370, A0A3G2JDX8)
  UMP + diphosphate = 5-phospho-alpha-D-ribose 1-diphosphate + uracil [RHEA:13017]
